Regulon: Araha.2214s0023 targets
Species: Arabidopsis halleri
Database: PlantRegMap
Method: promoter motif matches that lie in conserved elements or pass the FunTFBS conservation filter

Targets with a functional binding site (FunTFBS) (17):
Araha.0018s0008, Araha.10628s0003, Araha.10835s0003, Araha.11237s0005, Araha.11909s0005, Araha.13266s0002, Araha.13289s0003, Araha.1584s0003, Araha.18756s0006, Araha.20457s0001, Araha.22087s0002, Araha.2556s0001, Araha.3182s0008, Araha.3868s0013, Araha.6463s0004, Araha.6503s0003, Araha.8689s0001

Targets with a motif in a conserved element (93):
Araha.0173s0015, Araha.0425s0002, Araha.0684s0002, Araha.0832s0001, Araha.0846s0001, Araha.0897s0003, Araha.10294s0011, Araha.10415s0013, Araha.10552s0001, Araha.10914s0006, Araha.11753s0002, Araha.12732s0011, Araha.12857s0002, Araha.13158s0002, Araha.13178s0017, Araha.13692s0015, Araha.14387s0004, Araha.14840s0007, Araha.15719s0001, Araha.1610s0011, Araha.17613s0010, Araha.17879s0001, Araha.17932s0004, Araha.1854s0011, Araha.18756s0014,
Araha.19157s0008, Araha.19354s0002, Araha.19888s0005, Araha.20392s0004, Araha.2135s0003, Araha.21766s0002, Araha.2214s0024, Araha.2295s0003, Araha.2296s0004, Araha.2363s0003, Araha.24043s0001, Araha.24650s0007, Araha.2479s0001, Araha.2490s0029, Araha.2716s0007, Araha.2779s0008, Araha.28134s0003, Araha.28134s0004, Araha.28223s0002, Araha.29413s0011, Araha.3205s0025, Araha.32227s0002, Araha.3403s0023, Araha.3403s0047, Araha.36143s0004,
Araha.36352s0005, Araha.3696s0006, Araha.3869s0001, Araha.39269s0003, Araha.3974s0010, Araha.3975s0005, Araha.40357s0003, Araha.4066s0003, Araha.41597s0003, Araha.4252s0001, Araha.4414s0001, Araha.4416s0005, Araha.4449s0001, Araha.4504s0002, Araha.4820s0011, Araha.4881s0003, Araha.49142s0003, Araha.5052s0026, Araha.5092s0006, Araha.5131s0002, Araha.5150s0017, Araha.57496s0004, Araha.5765s0005, Araha.5856s0017, Araha.6115s0001,
Araha.6236s0006, Araha.6308s0005, Araha.6343s0009, Araha.6424s0001, Araha.6424s0002, Araha.65170s0008, Araha.6604s0011, Araha.6785s0002, Araha.6847s0002, Araha.7505s0009, Araha.7647s0006, Araha.7989s0001, Araha.8148s0002, Araha.8311s0001, Araha.9074s0004, Araha.9442s0001, Araha.9442s0003, Araha.9462s0008
